Pathway: Integrin signaling - Thamnophis sirtalis (common garter snake)
KEGG pathway tsr04518
Organism: Thamnophis sirtalis (common garter snake) (Eukaryotes > Animals > Reptiles > Squamata)
The steps and any description are KEGG's general ones. This genome's genes are matched to them by orthology.
Only part of this genome's gene assignments is listed here.

[Interactions and regulation (reference wiring, genes placed by orthology)]
- LAMC3 group (LAMC3, LAMA1, LAMA2, LAMA4, LAMB1, LAMB2, LAMB3, 106553638 [LAMA3_5], 106553639 [LAMA3_5], 106554258 [LAMB2]) activates the complex of ITGB1 + ITGA3.
- FN1 activates ITGB1.
- FN1 activates the complex of ITGAV + ITGB1.
- COL1A2 group (COL1A2, COL1A1, COL2A1, COL7A1, COL4A4, COL4A6, COL4A3, COL4A1, COL6A3, COL6A1, COL9A2, 106545379 [COL6A], 106546482 [COL6A], 106546485 [COL6A], 106546748 [COL6A]) activates the complex of ITGB1 + ITGA1.
- LAMC3 group activates the complex of ITGB1 + ITGA1.
- COL1A2 group activates ITGB1.
- LAMC3 group activates ITGB1.
- CHAD activates ITGB1.
- RELN activates the complex of ITGB1 + ITGA3.
- COMP group (COMP, THBS4, THBS2, THBS1) activates the complex of ITGB1 + ITGA3.
- LAMC3 group activates the complex of ITGB1 + ITGA6.
- SPP1 activates the complex of ITGA9 + ITGB1.
- TNXB/TNC activates the complex of ITGA9 + ITGB1.
- FGA/FGB/FGG activates ITGB2.
- FN1 activates the complex of ITGA8 + ITGB1.
- TNXB/TNC activates the complex of ITGA8 + ITGB1.
- SPP1 activates ITGB1.
- COMP group activates ITGB1.
- SPP1 activates the complex of ITGAV + ITGB1.
- FN1 activates the complex of ITGAV + ITGB3.
- VWF activates the complex of ITGAV + ITGB3.
- SPP1 activates the complex of ITGAV + ITGB3.
- COL1A2 group activates ITGB1.
- COL1A2 group activates the complex of 106556503 [ITGA11] + ITGB1.
- LAMC3 group activates the complex of ITGB1 + ITGA7.
- LAMC3 group activates the complex of ITGA6 + ITGB4.
- FN1 activates ITGA4.
- FN1 activates the complex of ITGB1 + ITGA4.
- SPP1 activates the complex of ITGB1 + ITGA4.
- COMP group activates the complex of ITGB1 + ITGA4.
- FGA/FGB/FGG activates ITGB2.
- FGA/FGB/FGG activates ITGB2.
- The complex of NPNT + FREM1/106555225 [FREM1_2] activates the complex of ITGA8 + ITGB1.
- FN1 activates the complex of ITGA2B + ITGB3.
- VWF activates the complex of ITGA2B + ITGB3.
- COMP group activates the complex of ITGA2B + ITGB3.
- FGA/FGB/FGG activates the complex of ITGA2B + ITGB3.
- COMP group activates the complex of ITGAV + ITGB3.
- IBSP activates the complex of ITGAV + ITGB5.
- SPP1 activates the complex of ITGAV + ITGB5.
- DMP1 activates the complex of ITGAV + ITGB3.
- FGA/FGB/FGG activates the complex of ITGAV + ITGB3.
- TGFB1 activates the complex of ITGAV + ITGB5.
- SPP1 activates ITGA4.
- FN1 activates ITGB2.
- FN1 activates the complex of ITGB6 + ITGAV.
- TNXB/TNC activates the complex of ITGB6 + ITGAV.
- FN1 activates the complex of ITGB8 + ITGAV.
- TGFB1 activates the complex of ITGB6 + ITGAV.
- TGFB1 activates the complex of ITGB8 + ITGAV.
- CHAD group (LAMC3, CHAD, COL1A2, COL1A1, COL2A1, COL7A1, COL4A4, COL4A6, COL4A3, COL4A1, COL6A3, COL6A1, COL9A2, COMP, THBS4, THBS2, FREM1, DMP1, FGA, FGB, FGG, FN1, NPNT, LAMA1, LAMA2, TNXB, TNC, IBSP, LAMA4, LAMB1, LAMB2, LAMB3, RELN, SPP1, TGFB1, THBS1, VWF, 106545379 [COL6A], 106546482 [COL6A], 106546485 [COL6A], 106546748 [COL6A], 106555225 [FREM1_2], 106553638 [LAMA3_5], 106553639 [LAMA3_5], 106554258 [LAMB2], 106542216 [CDH1]) activates the complex of ITGB1 group (ITGB1, ITGB2, ITGB3, ITGB4, ITGB5, ITGB6, ITGB8) + ITGA6 group (ITGA6, ITGA1, ITGA2B, ITGA3, ITGA4, ITGA7, ITGA9, ITGAL, ITGAV, ITGA8, 106556503 [ITGA11]).
- The complex of ITGB1 group + ITGA6 group activates FLNA/FLNB, TLN2/TLN1, PXN/106552320 [PXN], ACTN1/ACTN4, FERMT2/FERMT1/FERMT3, the complex of PARVB/PARVA + LIMS2/LIMS1 + ILK and SRC.
- PXN/106552320 [PXN] activates ACTG1.
- TLN2/TLN1 activates ACTG1.
- FLNA/FLNB activates ACTG1.
- The complex of PARVB/PARVA + LIMS2/LIMS1 + ILK activates ACTG1.
- ACTN1/ACTN4 activates ACTG1.
- SRC activates PIK3R1 group (PIK3R1, PIK3R3, PIK3R2, PIK3CA, PIK3CB).
- PIK3R1 group indirectly activates AKT1/AKT2/AKT3.
- AKT1/AKT2/AKT3 activates MTOR by phosphorylation.
- ILK inhibits GSK3B by phosphorylation.
- ILK activates AKT1/AKT2/AKT3 by phosphorylation.
- GSK3B inhibits CTNNB1/106546688 [CTNNB1] by phosphorylation.
- CTNNB1/106546688 [CTNNB1] indirectly activates CCND1/CCND3.
- RAC1/RAC3/RAC2 indirectly activates ACTG1.
- CDC42 indirectly activates ACTG1.
- EGF group (EGF, VEGFC, HGF, IGF1, PDGFB, PGF, PDGFC, PDGFD, VEGFA, 106555130 [EGF], 106543552 [IGF1], 106551621 [PGF]) activates EGFR group (EGFR, ERBB2, FLT1, FLT4, IGF1R, MET, PDGFRB, 106550713 [FLT1], 106555187 [IGF1R]).
- EGFR group binds NCK2.
- NCK2 binds LIMS2/LIMS1.

[Genes]
- PIK3CA (106541175): phosphatidylinositol 4,5-bisphosphate 3-kinase catalytic subunit alpha isoform [K00922; EC 2.7.1.153]
- PIK3CB (106545691): phosphatidylinositol 4,5-bisphosphate 3-kinase catalytic subunit beta isoform [K00922; EC 2.7.1.153]
- 106546688: catenin beta 1 [K02105]
- CTNNB1 (106551280): catenin beta 1 [K02105]
- PIK3R1 (106538977): phosphatidylinositol 3-kinase regulatory subunit alpha isoform X1 [K02649]
- PIK3R3 (106543200): phosphatidylinositol 3-kinase regulatory subunit gamma [K02649]
- PIK3R2 (106552169): phosphoinositide-3-kinase regulatory subunit alpha/beta/delta [K02649]
- GSK3B (106549019): glycogen synthase kinase-3 beta isoform X1 [K03083; EC 2.7.11.26]
- VWF (106548389): von Willebrand factor-like [K03900]
- FGA (106553597): fibrinogen alpha chain [K03903]
- FGB (106553596): fibrinogen beta chain [K03904]
- FGG (106553598): fibrinogen gamma chain [K03905]
- EGF (106554022): epidermal growth factor [K04357]
- 106555130: epidermal growth factor [K04357]
- EGFR (106539158): epidermal growth factor receptor [K04361; EC 2.7.10.1]
- RAC1 (106538277): ras-related C3 botulinum toxin substrate 1 [K04392]
- RAC3 (106551143): ras-related C3 botulinum toxin substrate 3 [K04392]
- CDC42 (106554373): cell division control protein 42 homolog [K04393]
- FLNA (106549701): filamin-A-like [K04437]
- AKT1 (106541029): RAC-alpha serine\/threonine-protein kinase [K04456; EC 2.7.11.1]
- AKT2 (106541072): RAC-beta serine/threonine-protein kinase [K04456; EC 2.7.11.1]
- AKT3 (106541379): RAC-gamma serine/threonine-protein kinase [K04456; EC 2.7.11.1]
- CCND1 (106546690): G1/S-specific cyclin-D1 [K04503]
- COMP (106539497): thrombospondin-4-like [K04659]
- THBS4 (106549793): thrombospondin-4-like [K04659]
- THBS2 (106550889): thrombospondin-2 [K04659]
- ERBB2 (106538863): receptor tyrosine-protein kinase erbB-2 [K05083; EC 2.7.10.1]
- IGF1R (106545511): insulin-like growth factor 1 receptor [K05087; EC 2.7.10.1]
- 106555187: insulin-like growth factor 1 receptor [K05087; EC 2.7.10.1]
- PDGFRB (106547766): platelet-derived growth factor receptor beta [K05089; EC 2.7.10.1]
- FLT1 (106546359): vascular endothelial growth factor receptor 1 [K05096; EC 2.7.10.1]
- 106550713: vascular endothelial growth factor receptor kdr-like [K05096; EC 2.7.10.1]
- FLT4 (106538654): vascular endothelial growth factor receptor 3 isoform X1 [K05097; EC 2.7.10.1]
- MET (106557423): hepatocyte growth factor receptor [K05099; EC 2.7.10.1]
- VEGFA (106549397): vascular endothelial growth factor A isoform X1 [K05448]
- VEGFC (106541238): vascular endothelial growth factor C [K05449]
- PDGFC (106541330): platelet derived growth factor C/D [K05450]
- PDGFD (106551812): platelet-derived growth factor D [K05450]
- IGF1 (106542973): insulin-like growth factor 1 [K05459]
- 106543552: insulin-like growth factor 1 [K05459]
- HGF (106554702): hepatocyte growth factor [K05460]
- LAMB1 (106546531): laminin, beta 1 [K05636]
- LAMA1 (106537772): laminin subunit alpha-1 [K05637]
- LAMA2 (106550024): laminin subunit alpha-2 [K05637]
- 106542216: cadherin-1-like [K05689]
- ACTG1 (106548496): actin, cytoplasmic 2 [K05692]
- ACTN1 (106539595): alpha-actinin-1 [K05699]
- ACTN4 (106555707): alpha-actinin-4 [K05699]
- SRC (106551377): proto-oncogene tyrosine-protein kinase Src [K05704; EC 2.7.10.2]
- FN1 (106544514): fibronectin [K05717]
- ITGAL (106549614): integrin alpha-L [K05718]
- ITGB1 (106544187): integrin beta-1 [K05719]
- PXN (106551399): paxillin [K05760]
- 106552320: paxillin [K05760]
- COL1A2 (106541913): collagen alpha-2(I) chain [K06236]
- COL1A1 (106544700): collagen alpha-1(I) chain [K06236]
- COL4A4 (106538546): collagen alpha-4(IV) chain [K06237]
- COL4A6 (106543193): collagen alpha-6(IV) chain-like [K06237]
- COL4A3 (106549569): collagen alpha-3(IV) chain-like [K06237]
- COL4A1 (106550350): collagen alpha-1(IV) chain [K06237]
- 106545379: collagen alpha-2(VI) chain-like [K06238]
- 106546482: collagen alpha-6(VI) chain-like [K06238]
- 106546485: collagen alpha-4(VI) chain-like [K06238]
- 106546748: collagen alpha-6(VI) chain-like [K06238]
- COL6A3 (106551615): collagen alpha-3(VI) chain isoform X1 [K06238]
- COL6A1 (106552402): collagen alpha-1(VI) chain [K06238]
- 106553638: laminin, alpha 3/5 [K06240]
- 106553639: laminin, alpha 3/5 [K06240]
- LAMA4 (106552708): laminin subunit alpha-4 [K06241]
- LAMB2 (106549255): laminin subunit beta-2 [K06243]
- LAMB2 (106554044): laminin, beta 2 [K06243]
- 106554258: laminin, beta 2 [K06243]
- LAMB3 (106539665): laminin subunit beta-3 [K06244]
- LAMC3 (106550904): laminin subunit gamma-3 [K06247]
- CHAD (106552663): chondroadherin [K06248]
- RELN (106556090): reelin [K06249; EC 3.4.21.-]
- SPP1 (106548085): secreted phosphoprotein 1 [K06250]
- TNXB (106538418): tenascin [K06252]
- TNC (106543632): tenascin [K06252]
- IBSP (106551930): bone sialoprotein 2 [K06253]
- TLN2 (106542862): talin-2 [K06271]
- TLN1 (106548751): talin-1 [K06271]
- ILK (106541883): integrin-linked protein kinase [K06272; EC 2.7.11.1]
- PARVB (106547002): beta-parvin [K06275]
- PARVA (106552615): alpha-parvin [K06275]
- ITGB2 (106553055): integrin beta-2 [K06464]
- ITGA2B (106557240): integrin alpha-IIb [K06476]
- ITGA1 (106544267): integrin alpha-1 [K06480]
- ITGA3 (106557334): integrin alpha-3 [K06482]
- ITGA4 (106555446): integrin alpha-4 [K06483]
- ITGA6 (106542467): integrin alpha-6 isoform X1 [K06485]
- ITGAV (106552079): integrin alpha-V [K06487]
- ITGB3 (106548113): integrin beta-3 [K06493]
- ITGB4 (106537435): LOW QUALITY PROTEIN: integrin beta-4 [K06525]
- ITGA7 (106555426): integrin alpha-7 isoform X1 [K06583]
- ITGA8 (106537905): LOW QUALITY PROTEIN: integrin alpha-8 [K06584]
- ITGA9 (106552584): integrin alpha-9 [K06585]
- 106556503: integrin alpha 11 [K06587]
- ITGB5 (106546931): integrin beta-5 isoform X1 [K06588]
- ITGB6 (106551612): integrin beta-6 isoform X1 [K06589]
- ITGB8 (106557227): integrin beta-8 [K06591]
- NPNT (106545544): nephronectin isoform X1 [K06824]
- MTOR (106548093): serine/threonine-protein kinase mTOR isoform X1 [K07203; EC 2.7.11.1]
- RAC2 (106551146): Ras-related C3 botulinum toxin substrate 2 [K07860]
- COL9A2 (106547333): collagen alpha-2(IX) chain [K08131]
- CCND3 (106540193): G1/S-specific cyclin-D3 [K10152]
- TGFB1 (106551445): transforming growth factor beta-1 [K13375]
- THBS1 (106542050): thrombospondin-1 [K16857]
- PGF (106541647): placenta growth factor [K16859]
- 106551621: placenta growth factor [K16859]
- FERMT1 (106554417): kindlin 1 [K17082]
- FERMT2 (106555580): kindlin 2 [K17083]
- FERMT3 (106555782): fermitin family homolog 3-like [K17084]
- PDGFB (106544589): platelet-derived growth factor subunit B [K17386]
- COL2A1 (106539620): collagen alpha-1(II) chain [K19719]
- COL7A1 (106546747): collagen type II alpha [K19719]
- COL2A1 (106551746): collagen type II alpha [K19719]
- NCK2 (106547107): NCK adaptor protein 2 [K19862]
- DMP1 (106546653): dentin matrix acidic phosphoprotein 1 [K23328]
- LIMS2 (106540899): LIM and senescent cell antigen-like-containing domain protein 1/2 [K23354]
- LIMS1 (106542194): LIM and senescent cell antigen-like-containing domain protein 1/2 [K23354]
- FREM1 (106552936): FRAS1-related extracellular matrix protein 1 [K23380]
- 106555225: FRAS1-related extracelluar matrix protein 1/2 [K23380]
- FLNB (106555396): filamin-B [K27392]
